Heme O biosynthesis in Brucella thiophenivorans

Class: Porphyrin-containing compound metabolism. Proteins placed by automatic annotation (unreviewed entries).

Sub-pathway: heme O from protoheme
Step 1 of 1: heme o synthase (EC 2.5.1.141). Genes: cyoE (CEV31_1742, A0A256FZW6)
  heme b + (2E,6E)-farnesyl diphosphate + H2O = Fe(II)-heme o + diphosphate [RHEA:28070]
